RNA processing > pre-mRNA splicing > spliceosome-associated non-snRNP factor activities > splicing factor (SR30/34)
Lupinus albus, MapMan bin assignment (PLAZA 5.0)

Identifier: 16.2.6.1
Parent bin: RNA processing > pre-mRNA splicing > spliceosome-associated non-snRNP factor activities

Genes assigned to this bin (6):
- Lalb_Chr04g0260661
- Lalb_Chr23g0271901
- Lalb_Chr21g0306841
- Lalb_Chr18g0047011
- Lalb_Chr02g0143251
- Lalb_Chr08g0239721
